Glycerolipid metabolism in Kaistella daneshvariae
Subsystem of 2487074.3 (emmamglass/ProbioticsAndWomensHealth), a genome-scale metabolic model of Kaistella daneshvariae. It holds 5 reactions and 8 genes.
The model file names no subsystems; reactions are grouped by the subsystem or pathway that their identifiers have in BiGG, VMH, KEGG or MetaCyc, so a group may be only a fragment of its pathway.
The model names genes by KEGG entries, such as sld:T261_0279. These are probably homologs, not this organism's own genes.

- H2O + NAD + D-Glyceraldehyde -> Glycerate + NADH + 2 H+ in the cytosol. D-Glyceraldehyde:Nad+ Oxidoreductase (EC 1.2.1.3), encoded by sld:T261_0279 or fba:FIC_01836 or fba:FIC_01042 or chrz:CO230_07190.
- Diglucosyl-diacylglycerol + Phosphatidylglycerol <-> Glycerophosphoglycoglycerolipid + 1,2-Diacyl-sn-glycerol in the cytosol. Phosphatidylglycerol:Membrane-Derived-Oligosaccharide-D-Glucose Glycerophosphotransferase (EC 2.7.8.20), encoded by rxy:Rxyl_0854.
- UDP-glucose + 1,2-Diacyl-sn-glycerol <-> Glcbeta1->3acyl2Gro + UDP in the cytosol. UDPglucose:1,2-diacylglycerol 3-D-glucosyltransferase (EC 2.4.1.157, 2.4.1.336), encoded by mse:Msed_0649.
- ATP + 1,2-Diacyl-sn-glycerol <-> 1,2-diacyl-sn-glycerol 3-phosphate + ADP + H+ in the cytosol. ATP:1,2-diacylglycerol 3-phosphotransferase (EC 2.7.1.107), encoded by chry:CEY12_21940.
- 2,3-Di-O-acyl-1-O-(6-O-alpha-D-galactosyl-beta-D-galactosyl)-D- glycerol + H2O <-> MGDG + alpha-D-Galactose in the cytosol. Digalactosyl-diacylglycerol galactohydrolase (EC 3.2.1.22), encoded by bvs:BARVI_10620.

Genes: sld:T261_0279, fba:FIC_01836, fba:FIC_01042, chrz:CO230_07190, rxy:Rxyl_0854, mse:Msed_0649, chry:CEY12_21940, bvs:BARVI_10620